# Teichoic acid biosynthesis - Planococcus shixiaomingii
KEGG pathway pshx00552
Organism: Planococcus shixiaomingii (Prokaryotes > Bacteria > Bacilli > Planococcus)
Projected from a reference pathway through KEGG orthologs, so not all of it need apply to this organism.
Only part of this genome's gene assignments is listed here.
Class: Metabolism > Glycan biosynthesis and metabolism

Reactions
  di-trans,poly-cis-Undecaprenyl diphosphate => di-trans,poly-cis-Undecaprenyl phosphate. di-trans,poly-cis-Undecaprenyl diphosphate + H2O <=> di-trans,poly-cis-Undecaprenyl phosphate + Orthophosphate (R05627, EC 3.6.1.27). Catalysed by undecaprenyl-diphosphatase: QWY21_04940, QWY21_09150.
  beta-GlcNAc-P-undecaprenol + Polyglycerolphosphate lipoteichoic acid => (DAG)1 (Glc)2 (GlcNAc)1 (Gro)2 (*)1 (P)2. n beta-GlcNAc-P-undecaprenol + Polyglycerolphosphate lipoteichoic acid <=> n di-trans,poly-cis-Undecaprenyl phosphate + G13185 (R12811). Catalysed by lipoteichoic acid glycosylation protein: QWY21_04875.
  UDP-N-acetyl-D-glucosamine + di-trans,poly-cis-Undecaprenyl phosphate => N-Acetyl-alpha-D-glucosaminyl-diphospho-ditrans,octacis-undecaprenol. UDP-N-acetyl-D-glucosamine + di-trans,poly-cis-Undecaprenyl phosphate <=> N-Acetyl-alpha-D-glucosaminyl-diphospho-ditrans,octacis-undecaprenol + UMP (R12859, EC 2.7.8.33). Catalysed by UDP-GlcNAc:undecaprenyl-phosphate/decaprenyl-phosphate GlcNAc-1-phosphate transferase: QWY21_14030.
  N-Acetyl-alpha-D-glucosaminyl-diphospho-ditrans,octacis-undecaprenol + UDP-N-acetyl-D-mannosamine => N-Acetyl-beta-D-mannosaminyl-(1->4)-N-acetyl-alpha-D-glucosaminyl-diphospho-ditrans,octacis-undecaprenol. UDP-N-acetyl-D-mannosamine + N-Acetyl-alpha-D-glucosaminyl-diphospho-ditrans,octacis-undecaprenol <=> N-Acetyl-beta-D-mannosaminyl-(1->4)-N-acetyl-alpha-D-glucosaminyl-diphospho-ditrans,octacis-undecaprenol + UDP (R06129, EC 2.4.1.187). Catalysed by N-acetylglucosaminyldiphosphoundecaprenol N-acetyl-beta-D-mannosaminyltransferase: QWY21_14400.
  N-Acetyl-beta-D-mannosaminyl-(1->4)-N-acetyl-alpha-D-glucosaminyl-diphospho-ditrans,octacis-undecaprenol + CDP-glycerol => 4-O-[(2R)-1-Glycerophospho]-N-acetyl-beta-D-mannosaminyl-(1->4)-N-acetyl-alpha-D-glucosaminyl-diphospho-ditrans,octacis-undecaprenol. CDP-glycerol + N-Acetyl-beta-D-mannosaminyl-(1->4)-N-acetyl-alpha-D-glucosaminyl-diphospho-ditrans,octacis-undecaprenol <=> CMP + 4-O-[(2R)-1-Glycerophospho]-N-acetyl-beta-D-mannosaminyl-(1->4)-N-acetyl-alpha-D-glucosaminyl-diphospho-ditrans,octacis-undecaprenol (R12860, EC 2.7.8.44). Catalysed by teichoic acid glycerol-phosphate primase: QWY21_14420.
  CDP-glycerol + 4-O-[(2R)-1-Glycerophospho]-N-acetyl-beta-D-mannosaminyl-(1->4)-N-acetyl-alpha-D-glucosaminyl-diphospho-ditrans,octacis-undecaprenol => PolyGroP-WTA. n CDP-glycerol + 4-O-[(2R)-1-Glycerophospho]-N-acetyl-beta-D-mannosaminyl-(1->4)-N-acetyl-alpha-D-glucosaminyl-diphospho-ditrans,octacis-undecaprenol <=> n CMP + PolyGroP-WTA (R12861, EC 2.7.8.12). Catalysed by CDP-glycerol glycerophosphotransferase: QWY21_14405, QWY21_14410.
  UDP-N-acetyl-alpha-D-glucosamine => UDP-2-acetamido-4-dehydro-2,6-dideoxyglucose. UDP-N-acetyl-alpha-D-glucosamine <=> UDP-2-acetamido-4-dehydro-2,6-dideoxyglucose + H2O (R10266, EC 4.2.1.135). Catalysed by UDP-N-acetylglucosamine 4,6-dehydratase: QWY21_14305, QWY21_15235.
  Phosphatidylglycerol + Glc2-DAG => GroP-Glc2DAG. Phosphatidylglycerol + Glc2-DAG <=> 1,2-Diacyl-sn-glycerol + GroP-Glc2DAG (R12900, EC 2.7.8.20). Catalysed by lipoteichoic acid synthase: QWY21_04030, QWY21_08495.
  Phosphatidylglycerol + GroP-Glc2DAG => Polyglycerolphosphate lipoteichoic acid. n Phosphatidylglycerol + GroP-Glc2DAG <=> n 1,2-Diacyl-sn-glycerol + Polyglycerolphosphate lipoteichoic acid (R12901). Catalysed by lipoteichoic acid synthase: QWY21_04030, QWY21_08495.
  Phosphatidylglycerol + GroP-Gal-Glc-DAG => Polyglycerolphosphate lipoteichoic acid. n Phosphatidylglycerol + GroP-Gal-Glc-DAG <=> n 1,2-Diacyl-sn-glycerol + Polyglycerolphosphate lipoteichoic acid (R12813). Catalysed by lipoteichoic acid synthase: QWY21_04030, QWY21_08495.

Other genes on the map
  QWY21_11345: LCP family protein [K01005; EC 2.7.8.-]
